A KEGG organism pathway
Organism: Ureibacillus thermophilus (Prokaryotes > Bacteria > Bacilli > Ureibacillus)
Derived from the reference map by orthology, which does not show that the pathway is active here.

Reactions
  trans,trans-Farnesyl diphosphate => Presqualene diphosphate. 2 trans,trans-Farnesyl diphosphate <=> Diphosphate + Presqualene diphosphate (R00702, EC 2.5.1.21). Catalysed by farnesyl-diphosphate farnesyltransferase: DKZ56_08505.
  Presqualene diphosphate => Squalene. Presqualene diphosphate + NADPH + H+ <=> Diphosphate + Squalene + NADP+ (R02872, EC 2.5.1.21). Catalysed by farnesyl-diphosphate farnesyltransferase: DKZ56_08505.

The pathway described above: Sesquiterpenoid and triterpenoid biosynthesis - Ureibacillus thermophilus
KEGG pathway uth00909
Class: Metabolism > Metabolism of terpenoids and polyketides
